Organism: Halosimplex pelagicum. Proteins placed by automatic annotation (unreviewed entries).

Sub-pathway: thiamine phosphate from 4-amino-2-methyl-5-diphosphomethylpyrimidine and 4-methyl-5-(2-phosphoethyl)-thiazole
Step 1 of 1: thiamine phosphate synthase (EC 2.5.1.3). Genes: thiE (HZS54_07365, A0A7D5TGC9)
  2-(2-carboxy-4-methylthiazol-5-yl)ethyl phosphate + 4-amino-2-methyl-5-(diphosphooxymethyl)pyrimidine + 2 H(+) = thiamine phosphate + CO2 + diphosphate [RHEA:47848]
  2-[(2R,5Z)-2-carboxy-4-methylthiazol-5(2H)-ylidene]ethyl phosphate + 4-amino-2-methyl-5-(diphosphooxymethyl)pyrimidine + 2 H(+) = thiamine phosphate + CO2 + diphosphate [RHEA:47844]
  4-methyl-5-(2-phosphooxyethyl)-thiazole + 4-amino-2-methyl-5-(diphosphooxymethyl)pyrimidine + H(+) = thiamine phosphate + diphosphate [RHEA:22328]

Sub-pathway: thiamine diphosphate from thiamine phosphate
Step 1 of 1: thiamine-phosphate kinase (EC 2.7.4.16). Genes: thiL (HZS54_05305, A0A7D5T8M0)
  thiamine phosphate + ATP = thiamine diphosphate + ADP [RHEA:15913]

Not placed at a step:
Member: tRNA uracil 4-sulfurtransferase (EC 2.8.1.4). Genes: thiI (HZS54_21510, A0A7D5TET1)
  [ThiI sulfur-carrier protein]-S-sulfanyl-L-cysteine + a uridine in tRNA + 2 reduced [2Fe-2S]-[ferredoxin] + ATP + H(+) = [ThiI sulfur-carrier protein]-L-cysteine + a 4-thiouridine in tRNA + 2 oxidized [2Fe-2S]-[ferredoxin] + AMP + diphosphate [RHEA:24176]
  [ThiS sulfur-carrier protein]-C-terminal Gly-Gly-AMP + S-sulfanyl-L-cysteinyl-[cysteine desulfurase] + AH2 = [ThiS sulfur-carrier protein]-C-terminal-Gly-aminoethanethioate + L-cysteinyl-[cysteine desulfurase] + A + AMP + 2 H(+) [RHEA:43340]
Member: phosphomethylpyrimidine synthase (EC 4.1.99.17). Genes: thiC (HZS54_00725, A0A7D5TA58)
  5-amino-1-(5-phospho-beta-D-ribosyl)imidazole + S-adenosyl-L-methionine = 4-amino-2-methyl-5-(phosphooxymethyl)pyrimidine + CO + 5'-deoxyadenosine + formate + L-methionine + 3 H(+) [RHEA:24840]
Member: sulfide-dependent adenosine diphosphate thiazole synthase (EC 2.4.2.59). Genes: thi4 (HZS54_09780, A0A7D5TCA9)
  hydrogen sulfide + glycine + NAD(+) = ADP-5-ethyl-4-methylthiazole-2-carboxylate + nicotinamide + 3 H2O + H(+) [RHEA:55704]

Pathway: thiamine diphosphate biosynthesis (cofactor biosynthesis) in Halosimplex pelagicum.
